Organism: Mucilaginibacter psychrotolerans. Proteins placed by automatic annotation (unreviewed entries).

Other members. Genes: E2R66_01920 (A0A4Y8SR70)

Pathway: UDP-alpha-D-xylose biosynthesis (nucleotide-sugar biosynthesis) in Mucilaginibacter psychrotolerans.
